Pathway: Degradation of flavonoids - Bacillus amyloliquefaciens XH7
KEGG pathway bxh00946
Organism: Bacillus amyloliquefaciens XH7 (Prokaryotes > Bacteria > Bacilli > Bacillus)
Genes are placed on KEGG's reference pathway by orthology. The organism may not use every step.
Class: Metabolism > Biosynthesis of other secondary metabolites

Reactions:
- Genistein + ATP + H2O <=> Genistein 7-O-phosphate + AMP + Orthophosphate (R13681, EC 2.7.9.7). Catalysed by phenolic phosphate synthase: yvkC (BAXH7_03640).
- Genistein + ATP + H2O <=> Genistein 4'-O-phosphate + AMP + Orthophosphate (R13682, EC 2.7.9.7). Catalysed by phenolic phosphate synthase: yvkC.
